Biotin metabolism - Streptococcus equi subsp. zooepidemicus H70
KEGG pathway seq00780
Organism: Streptococcus equi subsp. zooepidemicus H70 (Prokaryotes > Bacteria > Bacilli > Streptococcus)
Derived from the reference map by orthology, which does not show that the pathway is active here.
Class: Metabolism > Metabolism of cofactors and vitamins

Biotin (vitamin H or vitamin B7) is the essential cofactor of biotin-dependent carboxylases, such as pyruvate carboxylase and acetyl-CoA carboxylase. Mammals cannot synthesize biotin, while in bacteria, fungi, and plants it is synthesized from pimelate thioester through different pathways. In E. coli and many organisms, pimelate thioester is derived from malonyl-ACP. The pathway starts with the methylation to malonyl-ACP methyl ester, followed by the fatty acid chain elongation cycle to form pimeloyl-ACP methyl ester, which is then demethylated to form pimeloyl-ACP. Pimeloyl-ACP is converted to biotin through the final four steps in the biotin bicyclic ring assembly, which are conserved among biotin-producing organisms. In B. subtilis, biotin is derived from pimeloyl-ACP formed by oxidative cleavage of long-chain acyl-ACPs. Some bacteria synthesize biotin from pimeloyl-CoA derived from pimelate. Biotin is covalently attached to biotin-dependent carboxylase by biotin protein ligase, also known as holocarboxylase synthase in mammals, to form an active holocarboxylase. After degradation of the biotinylated carboxylase into biocytin, it is further degraded by biotinidase to release free biotin, which is recycled in holocarboxylase synthesis. Biotin is catabolized by beta-oxidation of the valeric acid side chain or oxidation of sulfur in the heterocyclic ring.

Pimeloyl-ACP biosynthesis, BioC-BioH pathway, malonyl-ACP => pimeloyl-ACP (module M00572, partly present):
Step 1: Malonyl-[acyl-carrier protein] => Malonyl-[acp] methyl ester. Reaction R09543. No gene is listed for this step.
Step 2: Malonyl-[acp] methyl ester => 3-Ketoglutaryl-[acp] methyl ester. Malonyl-[acp] methyl ester + Malonyl-[acyl-carrier protein] <=> 3-Ketoglutaryl-[acp] methyl ester + CO2 + Acyl-carrier protein (R10115, EC 2.3.1.179). Catalysed by 3-oxoacyl-[acyl-carrier-protein] synthase II: SZO_15690.
Step 3: 3-Ketoglutaryl-[acp] methyl ester => 3-Hydroxyglutaryl-[acp] methyl ester. 3-Ketoglutaryl-[acp] methyl ester + NADPH + H+ <=> 3-Hydroxyglutaryl-[acp] methyl ester + NADP+ (R10116, EC 1.1.1.100). Catalysed by 3-oxoacyl-[acyl-carrier protein] reductase: SZO_04740, SZO_15700.
Step 4: 3-Hydroxyglutaryl-[acp] methyl ester => Enoylglutaryl-[acp] methyl ester. 3-Hydroxyglutaryl-[acp] methyl ester <=> Enoylglutaryl-[acp] methyl ester + H2O (R10117, EC 4.2.1.59). Catalysed by 3-hydroxyacyl-[acyl-carrier-protein] dehydratase: SZO_15670.
Step 5: Enoylglutaryl-[acp] methyl ester => Glutaryl-[acp] methyl ester. Reaction R10118. No gene is listed for this step.
Step 6: Glutaryl-[acp] methyl ester => 3-Ketopimeloyl-[acp] methyl ester. Glutaryl-[acp] methyl ester + Malonyl-[acyl-carrier protein] <=> 3-Ketopimeloyl-[acp] methyl ester + CO2 + Acyl-carrier protein (R10119, EC 2.3.1.179). Catalysed by 3-oxoacyl-[acyl-carrier-protein] synthase II: SZO_15690.
Step 7: 3-Ketopimeloyl-[acp] methyl ester => 3-Hydroxypimeloyl-[acp] methyl ester. 3-Ketopimeloyl-[acp] methyl ester + NADPH + H+ <=> 3-Hydroxypimeloyl-[acp] methyl ester + NADP+ (R10120, EC 1.1.1.100). Catalysed by 3-oxoacyl-[acyl-carrier protein] reductase: SZO_04740, SZO_15700.
Step 8: 3-Hydroxypimeloyl-[acp] methyl ester => Enoylpimeloyl-[acp] methyl ester. 3-Hydroxypimeloyl-[acp] methyl ester <=> Enoylpimeloyl-[acp] methyl ester + H2O (R10121, EC 4.2.1.59). Catalysed by 3-hydroxyacyl-[acyl-carrier-protein] dehydratase: SZO_15670.
Step 9: Enoylpimeloyl-[acp] methyl ester => Pimeloyl-[acyl-carrier protein] methyl ester. Reaction R10122. No gene is listed for this step.
Step 10: Pimeloyl-[acyl-carrier protein] methyl ester => Pimeloyl-[acyl-carrier protein]. Reaction R09725. No gene is listed for this step.

Further reactions:
  Biotin => Biotinyl-5'-AMP. ATP + Biotin <=> Diphosphate + Biotinyl-5'-AMP (R01074, EC 6.3.4.15). Catalysed by BirA family transcriptional regulator, biotin operon repressor / biotin---[acetyl-CoA-carboxylase] ligase: SZO_13210.
  Biotinyl-5'-AMP => Holo-[carboxylase]. Biotinyl-5'-AMP + Apo-[carboxylase] <=> AMP + Holo-[carboxylase] (R05145, EC 6.3.4.15). Catalysed by BirA family transcriptional regulator, biotin operon repressor / biotin---[acetyl-CoA-carboxylase] ligase: SZO_13210.

Compounds on the reference map, across all species:
L-Lysine; Urea; Biotin; 7,8-Diaminononanoate; Pimeloyl-CoA; 8-Amino-7-oxononanoate; Malonyl-[acyl-carrier protein]; Biotinyl-CoA; Dethiobiotin; Pimelate; Biocytin; Biotinyl-5'-AMP; Holo-[carboxylase]; Malonyl-[acp] methyl ester; Pimeloyl-[acyl-carrier protein]; Pimeloyl-[acyl-carrier protein] methyl ester; 3-Ketoglutaryl-[acp] methyl ester; 3-Hydroxyglutaryl-[acp] methyl ester; Enoylglutaryl-[acp] methyl ester; Glutaryl-[acp] methyl ester; 3-Ketopimeloyl-[acp] methyl ester; 3-Hydroxypimeloyl-[acp] methyl ester; Enoylpimeloyl-[acp] methyl ester; Bisnorbiotin; Tetranorbiotin; Biotin sulfoxide; Biotin sulfone; Long-chain acyl-[acyl-carrier protein]; 8-Amino-7-(carboxyamino)nonanoate

Related pathways:
  Fatty acid biosynthesis; Lysine degradation
